# Pentose phosphate pathway - Oryza sativa japonica (Japanese rice)
KEGG pathway osa00030
Organism: Oryza sativa japonica (Japanese rice) (Eukaryotes > Plants > Monocots > Grass family)
The steps and any description are KEGG's general ones. This genome's genes are matched to them by orthology.
Class: Metabolism > Carbohydrate metabolism

The pentose phosphate pathway is a process of glucose turnover that produces NADPH as reducing equivalents and pentoses as essential parts of nucleotides. There are two different phases in the pathway. One is irreversible oxidative phase in which glucose-6P is converted to ribulose-5P by oxidative decarboxylation, and NADPH is generated. The other is reversible non-oxidative phase in which phosphorylated sugars are interconverted to generate xylulose-5P, ribulose-5P, and ribose-5P. Phosphoribosyl pyrophosphate (PRPP) formed from ribose-5P is an activated compound used in the biosynthesis of histidine and purine/pyrimidine nucleotides. This pathway map also shows the Entner-Doudoroff pathway where 6-P-gluconate is dehydrated and then cleaved into pyruvate and glyceraldehyde-3P.

## Pentose phosphate pathway (Pentose phosphate cycle) (module M00004, complete in this genome)
1) beta-D-Glucose 6-phosphate => D-Glucono-1,5-lactone 6-phosphate. beta-D-Glucose 6-phosphate + NADP+ <=> D-Glucono-1,5-lactone 6-phosphate + NADPH + H+ (R02736, EC 1.1.1.363, 1.1.1.49). Catalysed by glucose-6-phosphate 1-dehydrogenase: 4329889, 4332659, 4333103, 4336209, 4342988. Alternatively: beta-D-Glucose 6-phosphate + NAD+ <=> D-Glucono-1,5-lactone 6-phosphate + NADH + H+ (R10907, EC 1.1.1.363). Catalysed by glucose-6-phosphate 1-dehydrogenase: 4329889, 4332659, 4333103, 4336209, 4342988.
2) D-Glucono-1,5-lactone 6-phosphate => 6-Phospho-D-gluconate. D-Glucono-1,5-lactone 6-phosphate + H2O <=> 6-Phospho-D-gluconate (R02035, EC 3.1.1.31). Catalysed by 6-phosphogluconolactonase: 4333117, 4343843, OsJ_28176 (4346232), 4347654.
3) 6-Phospho-D-gluconate => D-Ribulose 5-phosphate. 6-Phospho-D-gluconate + NADP+ <=> D-Ribulose 5-phosphate + CO2 + NADPH + H+ (R01528, EC 1.1.1.44). Catalysed by 6-phosphogluconate dehydrogenase: G6PGH1 (4339892), 6PGDH2 (4350528). Alternatively: 6-Phospho-D-gluconate + NAD+ <=> D-Ribulose 5-phosphate + CO2 + NADH + H+ (R10221, EC 1.1.1.343). Catalysed by 6-phosphogluconate dehydrogenase: G6PGH1, 6PGDH2.
4) D-Ribulose 5-phosphate <=> D-Xylulose 5-phosphate (R01529, EC 5.1.3.1). Catalysed by ribulose-phosphate 3-epimerase: OsJ_09567 (4331761), PPE (4347508).
5) From the product of step 3: D-Ribulose 5-phosphate <=> D-Ribose 5-phosphate. D-Ribose 5-phosphate <=> D-Ribulose 5-phosphate (R01056, EC 5.3.1.6). Catalysed by ribose 5-phosphate isomerase A: 4334316, 4335430, 4342543.
6) D-Ribose 5-phosphate + D-Xylulose 5-phosphate <=> Sedoheptulose 7-phosphate + D-Glyceraldehyde 3-phosphate. Sedoheptulose 7-phosphate + D-Glyceraldehyde 3-phosphate <=> D-Ribose 5-phosphate + D-Xylulose 5-phosphate (R01641, EC 2.2.1.1). Catalysed by transketolase: 4335330, 4340025.
7) Sedoheptulose 7-phosphate + D-Glyceraldehyde 3-phosphate <=> D-Erythrose 4-phosphate + D-Fructose 6-phosphate (R08575, EC 2.2.1.2). Catalysed by transaldolase: 4327239, 4344683.
8) D-Erythrose 4-phosphate + D-Xylulose 5-phosphate <=> D-Fructose 6-phosphate + D-Glyceraldehyde 3-phosphate. D-Fructose 6-phosphate + D-Glyceraldehyde 3-phosphate <=> D-Erythrose 4-phosphate + D-Xylulose 5-phosphate (R01067, EC 2.2.1.1). Catalysed by transketolase: 4335330, 4340025.
9) D-Fructose 6-phosphate <=> alpha-D-Glucose 6-phosphate. alpha-D-Glucose 6-phosphate <=> D-Fructose 6-phosphate (R13199, EC 5.3.1.9). Catalysed by glucose-6-phosphate isomerase: GPI-A (4334290), GPI-B (4340677), 4345842, 4347311.
10) alpha-D-Glucose 6-phosphate <=> beta-D-Glucose 6-phosphate (R02739, EC 5.3.1.9). Catalysed by glucose-6-phosphate isomerase: GPI-A, GPI-B, 4345842, 4347311.

## Further reactions
* D-Fructose 6-phosphate => D-Fructose 1,6-bisphosphate. ATP + D-Fructose 6-phosphate <=> ADP + D-Fructose 1,6-bisphosphate (R00756, EC 2.7.1.11). Catalysed by 6-phosphofructokinase 1: 4327196, 4327301, 4336113, 4338034, 4339369, 4340153, 4347060, 4347383, 4348582.
* D-Fructose 1,6-bisphosphate <=> D-Glyceraldehyde 3-phosphate. D-Fructose 1,6-bisphosphate <=> Glycerone phosphate + D-Glyceraldehyde 3-phosphate (R01068, EC 4.1.2.13). Catalysed by fructose-bisphosphate aldolase, class I: FBA2 (107277365), AldC-1 (4325027), 4326074, FBA1 (4338737), 4341496, 4344545, ALDP (4349897).
* D-Ribose 5-phosphate <=> 5-Phospho-alpha-D-ribose 1-diphosphate. ATP + D-Ribose 5-phosphate <=> AMP + 5-Phospho-alpha-D-ribose 1-diphosphate (R01049, EC 2.7.6.1). Catalysed by ribose-phosphate pyrophosphokinase: 107276220, 4328168, 4341535.
* D-Glyceraldehyde 3-phosphate => 3-Phospho-D-glycerate. D-Glyceraldehyde 3-phosphate + NADP+ + H2O <=> 3-Phospho-D-glycerate + NADPH + H+ (R01058, EC 1.2.1.9). Catalysed by glyceraldehyde-3-phosphate dehydrogenase (NADP+): 4345685.
* D-Fructose 6-phosphate <=> D-Fructose 1,6-bisphosphate. Diphosphate + D-Fructose 6-phosphate <=> Orthophosphate + D-Fructose 1,6-bisphosphate (R00764, EC 2.7.1.90). Catalysed by diphosphate-dependent phosphofructokinase: 4330512, 4340643, 4340909, 4345338, 9271821.
* D-Fructose 1,6-bisphosphate => D-Fructose 6-phosphate. D-Fructose 1,6-bisphosphate + H2O <=> D-Fructose 6-phosphate + Orthophosphate (R00762, EC 3.1.3.11). Catalysed by fructose-1,6-bisphosphatase I: CFBP1 (4325071), FBPase (4332364), 4338912, 4341770.
* alpha-D-Glucose 6-phosphate <=> beta-D-Fructose 6-phosphate (R02740, EC 5.3.1.9). Catalysed by glucose-6-phosphate isomerase: GPI-A, GPI-B, 4345842, 4347311.
* D-Gluconic acid => 6-Phospho-D-gluconate. ATP + D-Gluconic acid <=> ADP + 6-Phospho-D-gluconate (R01737, EC 2.7.1.12). Catalysed by gluconokinase: 9266365.
* D-Ribose <=> D-Ribose 5-phosphate. ATP + D-Ribose <=> ADP + D-Ribose 5-phosphate (R01051, EC 2.7.1.15). Catalysed by ribokinase: 4326855.
* alpha-D-Ribose 1-phosphate <=> D-Ribose 5-phosphate (R01057, EC 5.4.2.2). Catalysed by phosphoglucomutase: 4333895, 4348230.
* Deoxyribose <=> 2-Deoxy-D-ribose 5-phosphate. 2-Deoxy-D-ribose 5-phosphate + ADP <=> Deoxyribose + ATP (R02750, EC 2.7.1.15). Catalysed by ribokinase: 4326855.

## Compounds on the reference map, across all species
Pyruvate; D-Glucose; D-Fructose 6-phosphate; D-Ribose 5-phosphate; D-Glyceraldehyde 3-phosphate; 5-Phospho-alpha-D-ribose 1-diphosphate; D-Ribose; 3-Phospho-D-glycerate; D-Glucono-1,5-lactone; D-Ribulose 5-phosphate; 2-Dehydro-3-deoxy-D-gluconate; beta-D-Glucose; D-Xylulose 5-phosphate; D-Gluconic acid; D-Glycerate; D-Erythrose 4-phosphate; 6-Phospho-D-gluconate; D-Fructose 1,6-bisphosphate; D-Glyceraldehyde; alpha-D-Ribose 1-phosphate; 2-Phospho-D-glycerate; alpha-D-Glucose 6-phosphate; 2-Deoxy-D-ribose 1-phosphate; 2-Deoxy-D-ribose 5-phosphate; D-Ribose 1,5-bisphosphate; beta-D-Glucose 6-phosphate; D-Ribulose 1,5-bisphosphate; 6-Phospho-2-dehydro-D-gluconate; D-Glucono-1,5-lactone 6-phosphate; Deoxyribose; Sedoheptulose; 2-Amino-2-deoxy-D-gluconate; 2-Dehydro-3-deoxy-6-phospho-D-gluconate; Sedoheptulose 7-phosphate; D-arabino-Hex-3-ulose 6-phosphate; 2-Keto-D-gluconic acid; D-Glucosaminate-6-phosphate

## Modules complete in this genome
* Pentose phosphate pathway (Pentose phosphate cycle) (M00004)
* PRPP biosynthesis, ribose-5P => PRPP (M00005)
* Pentose phosphate pathway, oxidative phase, glucose-6P => ribulose-5P (M00006)
* Pentose phosphate pathway, non-oxidative phase, fructose-6P => ribose-5P (M00007)

## Related pathways
* Glycolysis / Gluconeogenesis; Pentose and glucuronate interconversions; Galactose metabolism; Purine metabolism; Pyrimidine metabolism; Histidine metabolism; Glyoxylate and dicarboxylate metabolism; Vitamin B6 metabolism

## References
* Nishizuka Y (ed). [Metabolic Maps] (In Japanese) Tokyo Kagaku Dojin (1980)
* Nishizuka Y et al. [Cellular Functions and Metabolic Maps] (In Japanese) Tokyo Kagaku Dojin (1997)
* Michal G. Biochemical Pathways Wiley (1999)
* Hove-Jensen B et al. Escherichia coli phnN, encoding ribose 1,5-bisphosphokinase activity (phosphoribosyl diphosphate forming): dual role in phosphonate degradation and NAD biosynthesis pathways. J Bacteriol 185:2793-801 (2003) doi:10.1128/JB.185.9.2793-2801.2003
* Orita I et al. The ribulose monophosphate pathway substitutes for the missing pentose phosphate pathway in the archaeon Thermococcus kodakaraensis. J Bacteriol 188:4698-704 (2006) doi:10.1128/JB.00492-06
* Kato N et al. The physiological role of the ribulose monophosphate pathway in bacteria and archaea. Biosci Biotechnol Biochem 70:10-21 (2006) doi:10.1271/bbb.70.10
* Kouril T et al. Unraveling the function of the two Entner-Doudoroff branches in the thermoacidophilic Crenarchaeon Sulfolobus solfataricus P2. FEBS J 280:1126-38 (2013) doi:10.1111/febs.12106
* Reher M and Schonheit P. Glyceraldehyde dehydrogenases from the thermoacidophilic euryarchaeota Picrophilus torridus and Thermoplasma acidophilum, key enzymes of the non-phosphorylative Entner-Doudoroff pathway, constitute a novel enzyme family within the aldehyde dehydrogenase superfamily. FEBS Lett 580:1198-204 (2006) doi:10.1016/j.febslet.2006.01.029
* Reher M et al. The nonphosphorylative Entner-Doudoroff pathway in the thermoacidophilic euryarchaeon Picrophilus torridus involves a novel 2-keto-3-deoxygluconate- specific aldolase. J Bacteriol 192:964-74 (2010) doi:10.1128/JB.01281-09
